Histidine metabolism in Paeniclostridium sordellii SSCC33589
Subsystem of AGORA2 Paeniclostridium sordellii SSCC33589, a genome-scale metabolic model of Paeniclostridium sordellii SSCC33589, version 2.01. It holds 5 reactions and 5 genes.
Reactions are grouped by the subsystem they have in other AGORA2 strains.

1. Histidase (HISD), EC 4.3.1.3
   L-histidine -> Ammonium + Urocanate  (cytoplasm)
   Genes: Paeniclostridium_sordellii_SSCC33589__.RAST.CDS.1019

2. Urocanase (URCN), EC 4.2.1.49
   H2O + Urocanate -> 4-Imidazolone-5-propanoate  (cytoplasm)
   Genes: Paeniclostridium_sordellii_SSCC33589__.RAST.CDS.1018

3. Imidazolonepropionase (IZPN), EC 3.5.2.7
   4-Imidazolone-5-propanoate + H2O -> N-Formimidoyl-L-glutamate + H+  (cytoplasm)
   Genes: Paeniclostridium_sordellii_SSCC33589__.RAST.CDS.1016

4. histidinol-phosphatase (HISTP), EC 3.1.3.15
   H2O + L-Histidinol phosphate -> L-Histidinol + phosphate  (cytoplasm)
   Genes: Paeniclostridium_sordellii_SSCC33589__.RAST.CDS.1808

5. Imidazole Acetaldeyde Dehydrogenase (IMACTD), EC 1.2.1.3
   H2O + imidazole-4-acetaldehyde + NAD+ -> 2 H+ + imidazol-4-ylacetate + NADH  (cytoplasm)
   Genes: Paeniclostridium_sordellii_SSCC33589__.RAST.CDS.708